Organism: Oryza barthii
Source: PlantRegMap
Method: promoter scan with the factor's binding motif, no further support

Genes with the motif in their promoter (853):
EPlOBAG00000000060, EPlOBAG00000000062, EPlOBAG00000000323, EPlOBAG00000000410, EPlOBAG00000000471, EPlOBAG00000000611, EPlOBAG00000000670, EPlOBAG00000000850, EPlOBAG00000000866, EPlOBAG00000000983, EPlOBAG00000001037, EPlOBAG00000001041, EPlOBAG00000001179, EPlOBAG00000001254, EPlOBAG00000001425, EPlOBAG00000001449, EPlOBAG00000001482, EPlOBAG00000001485, EPlOBAG00000001511, EPlOBAG00000001544, EPlOBAG00000002066, EPlOBAG00000002069, EPlOBAG00000002151, EPlOBAG00000002157, EPlOBAG00000002163,
EPlOBAG00000002226, EPlOBAG00000002305, EPlOBAG00000002385, EPlOBAG00000002416, EPlOBAG00000002436, EPlOBAG00000002489, EPlOBAG00000002497, EPlOBAG00000002505, EPlOBAG00000002532, EPlOBAG00000002577, EPlOBAG00000002625, EPlOBAG00000002629, EPlOBAG00000002630, EPlOBAG00000002688, EPlOBAG00000002719, EPlOBAG00000002745, EPlOBAG00000002748, EPlOBAG00000002758, EPlOBAG00000002776, EPlOBAG00000002787, EPlOBAG00000002799, EPlOBAG00000002810, MLO, NTH1, OBART01G00090,
OBART01G00660, OBART01G01080, OBART01G01720, OBART01G01800, OBART01G03000, OBART01G03150, OBART01G03560, OBART01G03600, OBART01G04260, OBART01G05380, OBART01G05960, OBART01G07310, OBART01G07860, OBART01G08580, OBART01G08600, OBART01G08970, OBART01G09680, OBART01G10040, OBART01G10090, OBART01G10620, OBART01G10830, OBART01G11600, OBART01G11980, OBART01G12440, OBART01G12960,
OBART01G13370, OBART01G14140, OBART01G14870, OBART01G15150, OBART01G15530, OBART01G15720, OBART01G15870, OBART01G16490, OBART01G17010, OBART01G17050, OBART01G17170, OBART01G17290, OBART01G18550, OBART01G19370, OBART01G20030, OBART01G20120, OBART01G20630, OBART01G21160, OBART01G21470, OBART01G21480, OBART01G21800, OBART01G22150, OBART01G22480, OBART01G22490, OBART01G22840,
OBART01G23290, OBART01G23450, OBART01G25420, OBART01G26520, OBART01G27310, OBART01G27510, OBART01G29090, OBART01G30320, OBART01G30620, OBART01G31220, OBART01G32520, OBART01G34460, OBART01G34470, OBART01G34590, OBART01G34780, OBART01G34970, OBART01G35220, OBART01G35840, OBART01G36930, OBART01G37800, OBART01G39180, OBART01G39700, OBART01G40310, OBART01G40920, OBART01G41570,
OBART01G42310, OBART01G42390, OBART01G42400, OBART01G42480, OBART01G42660, OBART01G43080, OBART01G43230, OBART01G43920, OBART01G44050, OBART01G44140, OBART01G44570, OBART01G44610, OBART01G44700, OBART01G44840, OBART01G45830, OBART02G00150, OBART02G00790, OBART02G01420, OBART02G01650, OBART02G01710, OBART02G03010, OBART02G03120, OBART02G03870, OBART02G03880, OBART02G04010,
OBART02G04050, OBART02G04390, OBART02G04450, OBART02G05040, OBART02G05070, OBART02G05100, OBART02G05860, OBART02G06200, OBART02G06400, OBART02G07580, OBART02G07760, OBART02G08250, OBART02G08400, OBART02G09290, OBART02G09430, OBART02G09640, OBART02G09850, OBART02G10630, OBART02G11090, OBART02G11290, OBART02G12130, OBART02G12740, OBART02G12990, OBART02G13830, OBART02G13860,
OBART02G15050, OBART02G15860, OBART02G16030, OBART02G16500, OBART02G16710, OBART02G17110, OBART02G17320, OBART02G17860, OBART02G18900, OBART02G20360, OBART02G20400, OBART02G20510, OBART02G20690, OBART02G21260, OBART02G21380, OBART02G21550, OBART02G21780, OBART02G22010, OBART02G22090, OBART02G22130, OBART02G22160, OBART02G22200, OBART02G22460, OBART02G22730, OBART02G23090,
OBART02G23460, OBART02G23510, OBART02G23820, OBART02G24950, OBART02G26190, OBART02G26710, OBART02G26860, OBART02G27700, OBART02G28140, OBART02G28270, OBART02G28460, OBART02G28580, OBART02G30910, OBART02G31560, OBART02G31800, OBART02G31810, OBART02G32510, OBART02G33070, OBART02G34190, OBART02G34290, OBART02G34340, OBART02G34870, OBART02G35440, OBART02G36520, OBART02G37130,
OBART02G37490, OBART02G37810, OBART02G37850, OBART02G37920, OBART02G37930, OBART02G38000, OBART02G38020, OBART03G00260, OBART03G00700, OBART03G01270, OBART03G01360, OBART03G01510, OBART03G01540, OBART03G02020, OBART03G02400, OBART03G02940, OBART03G03430, OBART03G04000, OBART03G04950, OBART03G05670, OBART03G06330, OBART03G07230, OBART03G07530, OBART03G07540, OBART03G07700,
OBART03G08390, OBART03G08490, OBART03G08650, OBART03G08660, OBART03G09190, OBART03G16040, OBART03G16190, OBART03G16560, OBART03G16760, OBART03G17020, OBART03G17380, OBART03G17610, OBART03G17990, OBART03G19230, OBART03G19680, OBART03G19940, OBART03G20080, OBART03G20170, OBART03G20200, OBART03G20740, OBART03G20790, OBART03G22060, OBART03G22640, OBART03G22810, OBART03G23540,
OBART03G24370, OBART03G25100, OBART03G25770, OBART03G25780, OBART03G26340, OBART03G26540, OBART03G26690, OBART03G26780, OBART03G26910, OBART03G28140, OBART03G28740, OBART03G29080, OBART03G29750, OBART03G29850, OBART03G30210, OBART03G30830, OBART03G31480, OBART03G32400, OBART03G32560, OBART03G32980, OBART03G33580, OBART03G33770, OBART03G34180, OBART03G34190, OBART03G34230,
OBART03G34720, OBART03G34730, OBART03G36660, OBART03G37010, OBART03G37200, OBART03G37480, OBART03G37520, OBART03G37960, OBART03G38040, OBART03G38390, OBART03G38950, OBART03G39000, OBART03G39610, OBART03G39960, OBART03G40940, OBART03G41270, OBART03G41640, OBART04G00320, OBART04G00770, OBART04G01680, OBART04G01730, OBART04G02120, OBART04G02230, OBART04G02390, OBART04G02700,
OBART04G02740, OBART04G02760, OBART04G03800, OBART04G04210, OBART04G04530, OBART04G04830, OBART04G06440, OBART04G07490, OBART04G07720, OBART04G07770, OBART04G07950, OBART04G08460, OBART04G08550, OBART04G09160, OBART04G09660, OBART04G09840, OBART04G10190, OBART04G12860, OBART04G13000, OBART04G13070, OBART04G13400, OBART04G13690, OBART04G15470, OBART04G16340, OBART04G16390,
OBART04G17010, OBART04G17170, OBART04G17410, OBART04G17670, OBART04G18320, OBART04G18390, OBART04G19950, OBART04G19990, OBART04G21250, OBART04G21880, OBART04G22080, OBART04G22920, OBART04G23420, OBART04G23540, OBART04G24610, OBART04G24750, OBART04G25260, OBART04G25290, OBART04G25820, OBART04G25880, OBART04G26690, OBART04G26880, OBART04G27770, OBART04G27940, OBART04G28230,
OBART04G29390, OBART04G30850, OBART05G00070, OBART05G00670, OBART05G00680, OBART05G00800, OBART05G00810, OBART05G00900, OBART05G00990, OBART05G01540, OBART05G01910, OBART05G02780, OBART05G02870, OBART05G04470, OBART05G04600, OBART05G04620, OBART05G04690, OBART05G06290, OBART05G06460, OBART05G06720, OBART05G06840, OBART05G07230, OBART05G07530, OBART05G08240, OBART05G08620,
OBART05G09090, OBART05G09400, OBART05G09500, OBART05G09580, OBART05G09800, OBART05G10750, OBART05G11510, OBART05G11690, OBART05G13330, OBART05G13350, OBART05G14170, OBART05G14400, OBART05G14500, OBART05G14570, OBART05G14600, OBART05G14660, OBART05G14840, OBART05G15800, OBART05G16020, OBART05G16030, OBART05G16230, OBART05G17200, OBART05G17350, OBART05G17370, OBART05G17390,
OBART05G17430, OBART05G17830, OBART05G19260, OBART05G19300, OBART05G19620, OBART05G20060, OBART05G20220, OBART05G21400, OBART05G22400, OBART05G22410, OBART05G23160, OBART05G23950, OBART05G24020, OBART05G24610, OBART05G25180, OBART05G25920, OBART05G26520, OBART05G27240, OBART05G27250, OBART05G27320, OBART05G27510, OBART05G27720, OBART06G00550, OBART06G01410, OBART06G01830,
OBART06G01840, OBART06G02220, OBART06G02230, OBART06G02330, OBART06G03190, OBART06G03230, OBART06G03490, OBART06G04880, OBART06G05150, OBART06G05160, OBART06G05170, OBART06G05200, OBART06G05270, OBART06G05380, OBART06G05570, OBART06G07810, OBART06G07930, OBART06G08410, OBART06G08750, OBART06G09460, OBART06G09800, OBART06G10510, OBART06G10550, OBART06G10680, OBART06G10720,
OBART06G11050, OBART06G11410, OBART06G11440, OBART06G11980, OBART06G12310, OBART06G13170, OBART06G13430, OBART06G13970, OBART06G13980, OBART06G14820, OBART06G15370, OBART06G16410, OBART06G16530, OBART06G17350, OBART06G17380, OBART06G17610, OBART06G17630, OBART06G18450, OBART06G18480, OBART06G18560, OBART06G21400, OBART06G21930, OBART06G22360, OBART06G22390, OBART06G22870,
OBART06G22970, OBART06G23170, OBART06G23260, OBART06G23830, OBART06G23990, OBART06G24080, OBART06G24340, OBART06G24460, OBART06G25510, OBART06G25520, OBART06G25740, OBART06G26780, OBART06G27500, OBART07G00420, OBART07G01040, OBART07G01070, OBART07G01840, OBART07G01910, OBART07G01930, OBART07G01940, OBART07G02710, OBART07G03020, OBART07G03250, OBART07G03270, OBART07G03350,
OBART07G03710, OBART07G03970, OBART07G04010, OBART07G05020, OBART07G05040, OBART07G05650, OBART07G06560, OBART07G07140, OBART07G07170, OBART07G07220, OBART07G07550, OBART07G08270, OBART07G09310, OBART07G09720, OBART07G10080, OBART07G10220, OBART07G10660, OBART07G12950, OBART07G13200, OBART07G13720, OBART07G14710, OBART07G14840, OBART07G15450, OBART07G15550, OBART07G15970,
OBART07G16200, OBART07G16810, OBART07G17290, OBART07G17470, OBART07G17750, OBART07G17850, OBART07G18170, OBART07G18500, OBART07G19110, OBART07G19260, OBART07G19310, OBART07G19780, OBART07G19910, OBART07G20660, OBART07G21150, OBART07G21220, OBART07G21580, OBART07G23310, OBART07G23430, OBART07G23470, OBART07G23930, OBART07G24110, OBART07G24330, OBART07G25530, OBART07G25790,
OBART07G26410, OBART07G26770, OBART07G27210, OBART07G27360, OBART08G00080, OBART08G01090, OBART08G01400, OBART08G01440, OBART08G01570, OBART08G01670, OBART08G02060, OBART08G02290, OBART08G02740, OBART08G02980, OBART08G03450, OBART08G03560, OBART08G04350, OBART08G04400, OBART08G04460, OBART08G04550, OBART08G04990, OBART08G05020, OBART08G05400, OBART08G05480, OBART08G05570,
OBART08G05770, OBART08G06820, OBART08G07280, OBART08G07590, OBART08G07860, OBART08G07880, OBART08G08690, OBART08G10660, OBART08G11140, OBART08G11780, OBART08G11940, OBART08G12520, OBART08G13400, OBART08G14270, OBART08G14720, OBART08G14770, OBART08G15140, OBART08G16980, OBART08G17950, OBART08G19300, OBART08G20380, OBART08G20580, OBART08G20810, OBART08G20820, OBART08G20840,
OBART08G21770, OBART08G21900, OBART08G22000, OBART08G22290, OBART08G22660, OBART08G23500, OBART09G00120, OBART09G00800, OBART09G01090, OBART09G01460, OBART09G02160, OBART09G02970, OBART09G03050, OBART09G03200, OBART09G04120, OBART09G05080, OBART09G05250, OBART09G05690, OBART09G06140, OBART09G06600, OBART09G07220, OBART09G07500, OBART09G07640, OBART09G07690, OBART09G08110,
OBART09G08430, OBART09G08960, OBART09G09360, OBART09G10360, OBART09G10370, OBART09G10690, OBART09G10780, OBART09G10790, OBART09G11070, OBART09G11130, OBART09G11730, OBART09G11930, OBART09G12880, OBART09G13430, OBART09G14610, OBART09G14890, OBART09G14950, OBART09G15340, OBART09G16160, OBART09G16380, OBART09G16600, OBART09G17550, OBART09G18220, OBART09G19040, OBART09G19840,
OBART09G20190, OBART09G20200, OBART10G00060, OBART10G00940, OBART10G01340, OBART10G01350, OBART10G02030, OBART10G02230, OBART10G03070, OBART10G03530, OBART10G03900, OBART10G04250, OBART10G05310, OBART10G05530, OBART10G06120, OBART10G07270, OBART10G08020, OBART10G08520, OBART10G08700, OBART10G08730, OBART10G09130, OBART10G09790, OBART10G09820, OBART10G11140, OBART10G11800,
OBART10G12600, OBART10G12620, OBART10G12800, OBART10G13110, OBART10G13460, OBART10G13530, OBART10G14190, OBART10G14900, OBART10G15110, OBART10G16660, OBART10G17010, OBART10G17230, OBART10G17280, OBART10G17290, OBART10G17300, OBART10G17460, OBART10G17500, OBART10G18010, OBART10G18070, OBART10G18410, OBART10G18570, OBART10G19710, OBART10G19820, OBART11G00250, OBART11G01160,
OBART11G01550, OBART11G01590, OBART11G01740, OBART11G02600, OBART11G02870, OBART11G03230, OBART11G03650, OBART11G04060, OBART11G04450, OBART11G04520, OBART11G04580, OBART11G04880, OBART11G05180, OBART11G05190, OBART11G05410, OBART11G06220, OBART11G06680, OBART11G06740, OBART11G07340, OBART11G07680, OBART11G08050, OBART11G08340, OBART11G08360, OBART11G08400, OBART11G08680,
OBART11G08730, OBART11G08990, OBART11G09080, OBART11G10560, OBART11G11230, OBART11G11390, OBART11G11490, OBART11G11680, OBART11G11690, OBART11G12010, OBART11G12250, OBART11G12260, OBART11G13410, OBART11G13660, OBART11G13870, OBART11G14410, OBART11G14560, OBART11G14920, OBART11G16530, OBART11G16790, OBART11G16930, OBART11G17000, OBART11G17480, OBART11G17950, OBART11G18070,
OBART11G18680, OBART11G20220, OBART11G20390, OBART11G20680, OBART11G20740, OBART11G20840, OBART11G20910, OBART11G21550, OBART11G23010, OBART11G23330, OBART11G23480, OBART12G01290, OBART12G01610, OBART12G02210, OBART12G02510, OBART12G02930, OBART12G02940, OBART12G03510, OBART12G03540, OBART12G03560, OBART12G03700, OBART12G04180, OBART12G04250, OBART12G04330, OBART12G04630,
OBART12G04660, OBART12G04670, OBART12G04740, OBART12G05060, OBART12G05380, OBART12G05400, OBART12G05910, OBART12G05990, OBART12G06130, OBART12G06440, OBART12G07160, OBART12G07700, OBART12G08170, OBART12G08230, OBART12G08390, OBART12G09810, OBART12G09990, OBART12G10570, OBART12G11010, OBART12G11550, OBART12G11560, OBART12G12300, OBART12G12320, OBART12G12920, OBART12G13030,
OBART12G13040, OBART12G13220, OBART12G13250, OBART12G13660, OBART12G14540, OBART12G14570, OBART12G15230, OBART12G15290, OBART12G15560, OBART12G15680, OBART12G15900, OBART12G16300, OBART12G16360, OBART12G16720, OBART12G17040, OBART12G17070, OBART12G17080, OBART12G17260, OBART12G17710, OBART12G17980, OBART12G18210, OBART12G18820, OBART12G19630, OBART12G20030, OBART12G20170,
OBART12G20180, OBART12G20220, OBARTa0044N24.18-1

Regulon: OBART12G13250 targets
